Sucrose metabolism in Salix brachista

Class: Glycan biosynthesis. Proteins placed by automatic annotation (unreviewed entries).

Other members. Genes: DKX38_029648 (A0A5N5J341), DKX38_020042 (A0A5N5KI16), DKX38_002568 (A0A5N5NME3)
